Path2Models BMID000000140805: Pyrimidine metabolism
Organism: Serratia proteamaculans (strain 568)
83 reactions and 99 genes.
The model assigns no subsystems; reactions are grouped by the KEGG pathway of their KEGG reaction, so a group may be only a fragment of its pathway. Arrows are two-way because the pipeline did not curate directions.

1. ATP:UMP phosphotransferase (MNXR56029_i), EC 2.7.4.14, 2.7.4.22, 2.7.4.25, 2.7.4.4
   UDP + ADP <=> ATP + UMP(2-)  (intracellular)
   Genes: Spro_3788 or Spro_1708 or MetaCyc_GI55_3868_MONOMER or MetaCyc_GI55_1758_MONOMER

2. UMP:diphosphate phospho-alpha-D-ribosyltransferase (MNXR56037_i), EC 2.4.2.9
   uracil + 5-phosphoribosyl diphosphate <=> diphosphate(3-) + UMP(2-)  (intracellular)
   Genes: Spro_3523 or MetaCyc_GI55_3598_MONOMER

3. Orotidine-5'-phosphate:diphosphate phospho-alpha-D-ribosyl-transferase (MNXR55810_i), EC 2.4.2.10
   orotate + 5-phosphoribosyl diphosphate <=> diphosphate(3-) + orotidine 5'-phosphate(3-)  (intracellular)
   Genes: Spro_4846 or MetaCyc_GI55_4946_MONOMER

4. orotidine-5'-phosphate carboxy-lyase (UMP-forming) (MNXR3967_i), EC 4.1.1.23
   H(+) + orotidine 5'-phosphate(3-) <=> CO(2) + UMP(2-)  (intracellular)
   Genes: Spro_2647 or MetaCyc_GI55_2706_MONOMER

5. ATP:uridine 5'-phosphotransferase (MNXR5306_i), EC 2.7.1.48
   H(+) + ADP + UMP(2-) <=> uridine + ATP  (intracellular)
   Genes: Spro_1576 or MetaCyc_GI55_1626_MONOMER or MetaCyc_GI55_1200_MONOMER

6. UTP:uridine 5'-phosphotransferase (MNXR59210_i), EC 2.7.1.48
   2 H(+) + UDP + UMP(2-) <=> UTP (3-) + uridine  (intracellular)
   Genes: Spro_1576

7. GTP:uridine 5'-phosphotransferase (MNXR56043_i), EC 2.7.1.48
   H(+) + uridine + GTP <=> H(+) + GDP(2-) + UMP(2-)  (intracellular)
   Genes: Spro_1576 or MetaCyc_GI55_1626_MONOMER or MetaCyc_GI55_1200_MONOMER

8. GTP:cytidine 5'-phosphotransferase (MNXR55181_i), EC 2.7.1.-, 2.7.1.48
   H(+) + cytidine + GTP <=> H(+) + GDP(2-) + CMP  (intracellular)
   Genes: Spro_1576

9. ITP:uridine 5'-phosphotransferase (MNXR56044_i), EC 2.7.1.48
   2 H(+) + UMP(2-) + IDP <=> uridine + ITP(3-)  (intracellular)
   Genes: Spro_1576

10. ITP:cytidine 5'-phosphotransferase (MNXR59209_i), EC 2.7.1.48
   2 H(+) + CMP + IDP <=> cytidine + ITP(3-)  (intracellular)
   Genes: Spro_1576

11. ATP:cytidine 5'-phosphotransferase (MNXR1376_i), EC 2.7.1.-, 2.7.1.48, 2.7.1.76
   H(+) + CMP + ADP <=> ATP + cytidine  (intracellular)
   Genes: Spro_1576

12. UTP:cytidine 5'-phosphotransferase (MNXR59163_i), EC 2.7.1.48
   2 H(+) + UDP + CMP <=> UTP (3-) + cytidine  (intracellular)
   Genes: Spro_1576

13. dATP:cytidine 5'-phosphotransferase (MNXR59265_i), EC 2.7.1.48
   H(+) + CMP + dADP <=> dATP + cytidine  (intracellular)
   Genes: Spro_1576

14. dGTP:cytidine 5'-phosphotransferase (MNXR59318_i), EC 2.7.1.48
   2 H(+) + CMP + dGDP <=> cytidine + dGTP(3-)  (intracellular)
   Genes: Spro_1576

15. dTTP:cytidine 5'-phosphotransferase (MNXR59319_i), EC 2.7.1.48
   2 H(+) + dTDP + CMP <=> cytidine + dTTP(3-)  (intracellular)
   Genes: Spro_1576

16. dCTP:cytidine 5'-phosphotransferase (MNXR59359_i), EC 2.7.1.48
   2 H(+) + CMP + dCDP <=> cytidine + dCTP(3-)  (intracellular)
   Genes: Spro_1576

17. dUTP:cytidine 5'-phosphotransferase (MNXR59360_i), EC 2.7.1.48
   2 H(+) + CMP + dUDP <=> cytidine + dUTP(3-)  (intracellular)
   Genes: Spro_1576

18. Cytidine-5'-monophosphate phosphohydrolase (MNXR3877_i), EC 3.1.3.1, 3.1.3.2, 3.1.3.5
   H2O + CMP <=> cytidine + phosphate  (intracellular)
   Genes: Spro_0658 or Spro_0829 or Spro_1147 or Spro_3311

19. Cytidine aminohydrolase (MNXR1374_i), EC 3.5.4.5
   H(+) + H2O + cytidine <=> NH4(+) + uridine  (intracellular)
   Genes: Spro_1568 or Spro_3635 or MetaCyc_GI55_3709_MONOMER or MetaCyc_GI55_1618_MONOMER

20. CTP aminohydrolase (MNXR1476_i), EC 3.5.4.13
   H(+) + H2O + CTP(3-) <=> UTP (3-) + NH4(+)  (intracellular)
   Genes: Spro_1577

21. UTP:ammonia ligase (ADP-forming) (MNXR1317_i), EC 6.3.4.2
   2 H(+) + CTP(3-) + ADP + phosphate <=> UTP (3-) + NH4(+) + ATP  (intracellular)
   Genes: Spro_0794 or Spro_4426

22. Cytosine aminohydrolase (MNXR1306_i), EC 3.5.4.1
   H(+) + H2O + cytosine <=> NH4(+) + uracil  (intracellular)
   Genes: Spro_4594

23. dCTP aminohydrolase (MNXR1475_i), EC 3.5.4.13, 3.5.4.14
   H(+) + H2O + dCTP(3-) <=> NH4(+) + dUTP(3-)  (intracellular)
   Genes: Spro_1577 or MetaCyc_GI55_1627_MONOMER

24. dUTP:uridine 5'-phosphotransferase (MNXR59355_i), EC 2.7.1.48
   2 H(+) + dUDP + UMP(2-) <=> uridine + dUTP(3-)  (intracellular)
   Genes: Spro_1576

25. 2'-Deoxyuridine 5'-triphosphate:oxydized-thioredoxin 2'-oxidoreductase (MNXR4651_i), EC 1.17.4.2
   thioredoxin disulfide + H2O + dUTP(3-) <=> UTP (3-) + thioredoxin  (intracellular)
   Genes: Spro_0525

26. 2'-Deoxyuridine 5'-diphosphate:oxidized-thioredoxin 2'-oxidoreductase (MNXR55892_i), EC 1.17.4.1
   thioredoxin + UDP <=> thioredoxin disulfide + H2O + dUDP  (intracellular)
   Genes: Spro_3271 or Spro_3272 or Spro_3723 or Spro_3724 or MetaCyc_GI55_3339_MONOMER or MetaCyc_GI55_3340_MONOMER or MetaCyc_GI55_3798_MONOMER or MetaCyc_GI55_3799_MONOMER

27. ATP:dUDP phosphotransferase (MNXR55763_i), EC 2.7.4.6
   H(+) + ATP + dUDP <=> dUTP(3-) + ADP  (intracellular)
   Genes: Spro_3613

28. dUTP nucleotidohydrolase (MNXR1816_i), EC 3.6.1.19, 3.6.1.23
   H2O + dUTP(3-) <=> H(+) + diphosphate(3-) + dUMP  (intracellular)
   Genes: Spro_4844 or Spro_4034 or MetaCyc_GI55_4944_MONOMER

29. ATP:dUMP phosphotransferase (MNXR56041_i), EC 2.7.4.14, 2.7.4.22, 2.7.4.25, 2.7.4.4, 2.7.4.9, 2.7.4.-
   dUDP + ADP <=> dUMP + ATP  (intracellular)
   Genes: Spro_1911

30. ATP:deoxyuridine 5'-phosphotransferase (MNXR1812_i), EC 2.7.1.21, 2.7.1.76
   H(+) + dUMP + ADP <=> ATP + 2'-deoxyuridine  (intracellular)
   Genes: Spro_2705 or MetaCyc_GI55_2764_MONOMER

31. Deoxycytidine aminohydrolase (MNXR1478_i), EC 3.5.4.14, 3.5.4.5
   H(+) + H2O + 2'-deoxycytidine <=> NH4(+) + 2'-deoxyuridine  (intracellular)
   Genes: Spro_1568 or Spro_3635 or MetaCyc_GI55_1618_MONOMER

32. deoxyuridine:orthophosphate 2-deoxy-D-ribosyltransferase (MNXR1813_i), EC 2.4.2.1, 2.4.2.2, 2.4.2.23, 2.4.2.4
   2'-deoxyuridine + phosphate <=> uracil + 2-deoxy-alpha-D-ribose 1-phosphate(2-)  (intracellular)
   Genes: Spro_0663 or Spro_0661 or MetaCyc_GI55_689_MONOMER

33. thymidine:phosphate deoxy-alpha-D-ribosyltransferase (MNXR5093_i), EC 2.4.2.2, 2.4.2.4
   thymidine + phosphate <=> thymine + 2-deoxy-alpha-D-ribose 1-phosphate(2-)  (intracellular)
   Genes: Spro_0661 or MetaCyc_GI55_689_MONOMER

34. 5-Methylcytosine aminohydrolase (MNXR9867_i), EC 3.5.4.1
   H(+) + H2O + 5-methylcytosine <=> NH4(+) + thymine  (intracellular)
   Genes: Spro_4594

35. R09983 (MNXR19160_i), EC 3.5.1.-
   H(+) + H2O + (Z)-3-aminoacrylate <=> NH4(+) + 3-oxopropanoate  (intracellular)
   Genes: Spro_1820

36. 3-hydroxypropionate:NADP+ oxidoreductase (MNXR8993_i), EC 1.1.1.-, 1.1.1.298
   H(+) + 3-oxopropanoate + NADPH <=> NADP(+) + 3-hydroxypropanoate  (intracellular)
   Genes: Spro_2290 or MetaCyc_GI55_2349_MONOMER

37. NADPH:oxidized-thioredoxin oxidoreductase (MNXR5117_i), EC 1.6.4.5, 1.8.1.9
   H(+) + thioredoxin disulfide + NADPH <=> thioredoxin + NADP(+)  (intracellular)
   Genes: Spro_1681

38. 2'-Deoxyuridine 5'-triphosphate:oxydized-thioredoxin 2'-oxidoreductase (MNXR4649_i), EC 1.17.4.2
   thioredoxin + CTP(3-) <=> thioredoxin disulfide + H2O + dCTP(3-)  (intracellular)
   Genes: Spro_0525

39. dCTP:uridine 5'-phosphotransferase (MNXR59354_i), EC 2.7.1.48
   2 H(+) + dCDP + UMP(2-) <=> uridine + dCTP(3-)  (intracellular)
   Genes: Spro_1576

40. ATP:dCDP phosphotransferase (MNXR55764_i), EC 2.7.4.6
   H(+) + ATP + dCDP <=> dCTP(3-) + ADP  (intracellular)
   Genes: Spro_3613 or MetaCyc_GI55_3687_MONOMER

41. Deoxycytidine triphosphate:DNA deoxynucleotidyltransferase (DNA-directed) (MNXR14584_i), EC 2.7.7.7
   diphosphate(3-) + DNA <=> dCTP(3-) + DNA  (intracellular)
   Genes: Spro_0033 or Spro_0561 or Spro_0650 or Spro_0912 or Spro_1135 or Spro_1205 or Spro_1912 or Spro_1941 or Spro_2040 or Spro_3775 or Spro_4887

42. deoxythymidine triphosphate:DNA deoxynucleotidyltransferase (DNA-directed) (MNXR14585_i), EC 2.7.7.7
   diphosphate(3-) + DNA <=> dTTP(3-) + DNA  (intracellular)
   Genes: Spro_0033 or Spro_0561 or Spro_0650 or Spro_0912 or Spro_1135 or Spro_1205 or Spro_1912 or Spro_1941 or Spro_2040 or Spro_3775 or Spro_4887

43. dTTP:uridine 5'-phosphotransferase (MNXR59320_i), EC 2.7.1.48
   2 H(+) + dTDP + UMP(2-) <=> uridine + dTTP(3-)  (intracellular)
   Genes: Spro_1576

44. ATP:dTDP phosphotransferase (MNXR55761_i), EC 2.7.4.6
   H(+) + dTDP + ATP <=> dTTP(3-) + ADP  (intracellular)
   Genes: Spro_3613 or MetaCyc_GI55_3687_MONOMER

45. dATP:uridine 5'-phosphotransferase (MNXR59266_i), EC 2.7.1.48
   H(+) + dADP + UMP(2-) <=> dATP + uridine  (intracellular)
   Genes: Spro_1576

46. dGTP:uridine 5'-phosphotransferase (MNXR59295_i), EC 2.7.1.48
   2 H(+) + dGDP + UMP(2-) <=> uridine + dGTP(3-)  (intracellular)
   Genes: Spro_1576

47. Uridine 5'-monophosphate phosphohydrolase (MNXR3875_i), EC 3.1.3.1, 3.1.3.2, 3.1.3.25, 3.1.3.31, 3.1.3.5, 3.1.4.16
   H2O + UMP(2-) <=> uridine + phosphate  (intracellular)
   Genes: Spro_0658 or Spro_0829 or Spro_1147 or Spro_3311

48. Uridine:phosphate alpha-D-ribosyltransferase (MNXR4548_i), EC 2.4.2.2, 2.4.2.3
   uridine + phosphate <=> uracil + alpha-D-ribose 1-phosphate(2-)  (intracellular)
   Genes: Spro_0244 or MetaCyc_GI55_250_MONOMER

49. uracil,FMNH2:oxygen oxidoreductase (uracil hydroxylating, ring-opening) (MNXR61268_i), EC 1.14.99.46
   H(+) + (Z)-3-ureidoacrylate peracid + flavin mononucleotide <=> uracil + FMNH2 + dioxygen  (intracellular)
   Genes: Spro_1819 or Spro_1823 or MetaCyc_GI55_1874_MONOMER

50. uracil hydro-lyase (adding D-ribose 5-phosphate;pseudouridine-5'-phosphate-forming) (MNXR56054_i), EC 3.2.-.-, 4.2.1.70
   H2O + pseudouridine 5'-phosphate(2-) <=> uracil + D-ribose 5-phosphate  (intracellular)
   Genes: Spro_1699

51. 2'-Deoxycytidine diphosphate:oxidized-thioredoxin 2'-oxidoreductase (MNXR55890_i), EC 1.17.4.1
   thioredoxin + CDP <=> thioredoxin disulfide + H2O + dCDP  (intracellular)
   Genes: Spro_3271 or Spro_3272 or Spro_3723 or Spro_3724

52. ATP:dCMP phosphotransferase (MNXR55188_i), EC 2.7.4.14, 2.7.4.25, 2.7.4.-
   dCDP + ADP <=> dCMP(2-) + ATP  (intracellular)
   Genes: Spro_1708 or MetaCyc_GI55_1758_MONOMER

53. 2'-Deoxycytidine 5'-monophosphate phosphohydrolase (MNXR3876_i), EC 3.1.3.-, 3.1.3.5
   H2O + dCMP(2-) <=> 2'-deoxycytidine + phosphate  (intracellular)
   Genes: Spro_0658 or Spro_0829 or Spro_1147 or Spro_3311

54. dCDP nucleotidohydrolase (MNXR55753_i), EC 3.6.1.12, 3.6.1.15, 3.6.1.19, 3.6.1.6, 3.6.1.9
   H2O + dCDP <=> H(+) + dCMP(2-) + phosphate  (intracellular)
   Genes: Spro_1708

55. dCMP aminohydrolase (MNXR1461_i), EC 3.5.4.12, 3.5.4.14
   H(+) + H2O + dCMP(2-) <=> NH4(+) + dUMP  (intracellular)
   Genes: MetaCyc_GI55_3730_MONOMER

56. 5,10-Methylenetetrahydrofolate:dUMP C-methyltransferase (MNXR5095_i), EC 2.1.1.45
   (6R)-5,10-methylenetetrahydrofolate + dUMP <=> dTMP + dihydrofolate(2-)  (intracellular)
   Genes: Spro_0319 or Spro_3821 or MetaCyc_GI55_339_MONOMER or MetaCyc_GI55_3904_MONOMER

57. ATP:dTMP phosphotransferase (MNXR55303_i), EC 2.7.4.12, 2.7.4.9
   dTDP + ADP <=> dTMP + ATP  (intracellular)
   Genes: Spro_1911 or MetaCyc_GI55_1966_MONOMER

58. Thymidylate 5'-phosphohydrolase (MNXR3878_i), EC 3.1.3.35, 3.1.3.5
   H2O + dTMP <=> thymidine + phosphate  (intracellular)
   Genes: Spro_0658 or Spro_0829 or Spro_1147 or Spro_3311

59. ATP:thymidine 5'-phosphotransferase (MNXR5091_i), EC 2.7.1.21
   H(+) + dTMP + ADP <=> ATP + thymidine  (intracellular)
   Genes: Spro_2705 or MetaCyc_GI55_2764_MONOMER

60. UTP:RNA uridylyltransferase (MNXR59158_i), EC 2.7.7.48, 2.7.7.52, 2.7.7.6
   diphosphate(3-) + A 3'-phosphopolynucleotide <=> UTP (3-) + A 3'-phosphopolynucleotide  (intracellular)
   Genes: Spro_0277 or Spro_0278 or Spro_4519 or Spro_4868

61. polyribonucleotide:phosphate uridylyltransferase (MNXR59153_i), EC 2.7.7.8
   UDP + A 3'-phosphopolynucleotide <=> A 3'-phosphopolynucleotide + phosphate  (intracellular)
   Genes: Spro_0493

62. CTP:RNA cytidylyltransferase (DNA-directed) (MNXR59157_i), EC 2.7.7.48, 2.7.7.6
   A 3'-phosphopolynucleotide + CTP(3-) <=> diphosphate(3-) + A 3'-phosphopolynucleotide  (intracellular)
   Genes: Spro_0277 or Spro_0278 or Spro_4519 or Spro_4868

63. polyribonucleotide:phosphate cytidylyltransferase (MNXR59155_i), EC 2.7.7.8
   CDP + A 3'-phosphopolynucleotide <=> A 3'-phosphopolynucleotide + phosphate  (intracellular)
   Genes: Spro_0493

64. Uridine triphosphate pyrophosphohydrolase (MNXR3903_i), EC 3.1.3.31, 3.1.4.1, 3.6.1.19, 3.6.1.23, 3.6.1.8, 3.6.1.9
   H(+) + diphosphate(3-) + UMP(2-) <=> UTP (3-) + H2O  (intracellular)
   Genes: Spro_0793 or Spro_4034

65. ATP:UDP phosphotransferase (MNXR55759_i), EC 2.7.4.6
   H(+) + UDP + ATP <=> UTP (3-) + ADP  (intracellular)
   Genes: Spro_3613 or MetaCyc_GI55_3687_MONOMER

66. UTP:L-glutamine amido-ligase (ADP-forming) (MNXR32700_i), EC 6.3.4.2
   2 H(+) + CTP(3-) + ADP + L-glutamate + phosphate <=> UTP (3-) + H2O + ATP + L-glutamine zwitterion  (intracellular)
   Genes: Spro_0794 or Spro_4426 or MetaCyc_GI55_822_MONOMER

67. hydrogen-carbonate:L-glutamine amido-ligase (ADP-forming, carbamate-phosphorylating) (MNXR33037_i), EC 6.3.5.5
   H2O + 2 ATP + L-glutamine zwitterion + bicarbonate <=> 2 H(+) + carbamoyl phosphate(2-) + 2 ADP + L-glutamate + phosphate  (intracellular)
   Genes: Spro_0713 or Spro_0714 or MetaCyc_GI55_741_MONOMER

68. carbamoyl-phosphate:L-aspartate carbamoyltransferase (MNXR856_i), EC 2.1.3.2
   H(+) + N-carbamoyl-L-aspartate(2-) + phosphate <=> carbamoyl phosphate(2-) + L-aspartate(1-)  (intracellular)
   Genes: Spro_0544 or Spro_0545 or MetaCyc_GI55_568_MONOMER or MetaCyc_GI55_569_MONOMER

69. CTP diphosphohydrolase (diphosphate-forming) (MNXR3899_i), EC 3.6.1.-, 3.6.1.19, 3.6.1.8
   H2O + CTP(3-) <=> H(+) + diphosphate(3-) + CMP  (intracellular)
   Genes: Spro_0793 or MetaCyc_GI55_2777_MONOMER

70. UDP-glucose glucophosphohydrolase (MNXR39729_i), EC 3.6.1.45, 3.6.1.8, 3.6.1.9
   H2O + UDP-D-glucose(2-) <=> 2 H(+) + UMP(2-) + alpha-D-glucose 1-phosphate(2-)  (intracellular)
   Genes: Spro_0793

71. (S)-dihydroorotate:fumarate oxidoreductase (MNXR9364_i), EC 1.3.98.1
   orotate + succinate(2-) <=> (S)-dihydroorotate + fumarate(2-)  (intracellular)
   Genes: Spro_1740 or MetaCyc_GI55_1790_MONOMER

72. (S)-dihydroorotate amidohydrolase (MNXR1576_i), EC 3.5.2.3
   H2O + (S)-dihydroorotate <=> H(+) + N-carbamoyl-L-aspartate(2-)  (intracellular)
   Genes: Spro_1896 or Spro_4376 or MetaCyc_GI55_4463_MONOMER or MetaCyc_GI55_1951_MONOMER

73. (S)-dihydroorotate:quinone oxidoreductase (MNXR59294_i), EC 1.3.5.2
   orotate + a quinol <=> a quinone + (S)-dihydroorotate  (intracellular)
   Genes: Spro_1740

74. (S)-dihydroorotate:NAD+ oxidoreductase (MNXR5700_i), EC 1.3.1.14, 1.3.3.2, 1.3.99.11
   H(+) + NADH(2-) + orotate <=> (S)-dihydroorotate + NAD(+)  (intracellular)
   Genes: Spro_1740 or MetaCyc_GI55_1790_MONOMER

75. R09981 (MNXR19158_i)
   H2O + (Z)-3-ureidoacrylate + NAD(+) <=> NADH(2-) + (Z)-3-ureidoacrylate peracid  (intracellular)

76. (Z)-3-ureidoacrylate-peracid amidohydrolase (MNXR19130_i), EC 3.5.1.-, 3.5.1.110
   H2O + (Z)-3-ureidoacrylate peracid <=> H(+) + (Z)-3-aminoperacrylic acid + carbamate  (intracellular)
   Genes: Spro_1822 or MetaCyc_GI55_1873_MONOMER

77. R09982 (MNXR19159_i)
   (Z)-3-aminoperacrylic acid <=> (Z)-3-aminoacrylate  (intracellular)
   Genes: Spro_1821

78. Ureidoacrylate amidohydrolase (MNXR19157_i), EC 3.5.1.110
   H2O + (Z)-3-ureidoacrylate <=> H(+) + (Z)-3-aminoacrylate + carbamate  (intracellular)
   Genes: Spro_1822

79. 2',3'-Cyclic UMP 3'-nucleotidohydrolase (MNXR34_i), EC 3.1.4.16
   H2O + 2',3'-cyclic UMP <=> H(+) + 3'-UMP  (intracellular)
   Genes: Spro_0453 or Spro_4699

80. 2',3'-Cyclic CMP 3'-nucleotidohydrolase (MNXR35_i), EC 3.1.4.16
   H2O + 2',3'-cyclic CMP <=> H(+) + 3'-CMP  (intracellular)
   Genes: Spro_0453 or Spro_4699

81. ATP:CDP phosphotransferase (MNXR55760_i), EC 2.7.4.3, 2.7.4.6
   H(+) + CDP + ATP <=> CTP(3-) + ADP  (intracellular)
   Genes: Spro_3613 or MetaCyc_GI55_3687_MONOMER

82. CTP phosphohydrolase (MNXR55788_i), EC 3.1.3.2, 3.1.3.8, 3.1.4.16, 3.1.4.37, 3.6.1.15, 3.6.1.28, 3.6.1.3, 3.6.1.5, 3.6.1.6, 3.6.1.9, 3.6.3.44, 3.6.4.1, 3.6.4.12, 3.6.4.13, 3.6.4.2, 3.6.4.8, 3.6.4.9
   H2O + CTP(3-) <=> H(+) + CDP + phosphate  (intracellular)

83. ATP:CMP phosphotransferase (MNXR55182_i), EC 2.7.4.14, 2.7.4.25, 2.7.4.3
   CDP + ADP <=> ATP + CMP  (intracellular)
   Genes: Spro_1708 or MetaCyc_GI55_1758_MONOMER

Genes: Spro_3271, Spro_3272, Spro_3723, Spro_3724, MetaCyc_GI55_3339_MONOMER, MetaCyc_GI55_3340_MONOMER, MetaCyc_GI55_3798_MONOMER, MetaCyc_GI55_3799_MONOMER, Spro_3788, Spro_1708, MetaCyc_GI55_3868_MONOMER, MetaCyc_GI55_1758_MONOMER, Spro_0713, Spro_0714, MetaCyc_GI55_741_MONOMER, Spro_0544, Spro_0545, MetaCyc_GI55_568_MONOMER, MetaCyc_GI55_569_MONOMER, Spro_1896, Spro_4376, MetaCyc_GI55_4463_MONOMER, MetaCyc_GI55_1951_MONOMER, Spro_1740, MetaCyc_GI55_1790_MONOMER, Spro_4846, MetaCyc_GI55_4946_MONOMER, Spro_0493, Spro_0277, Spro_0278, Spro_4519, Spro_4868, Spro_3613, MetaCyc_GI55_3687_MONOMER, Spro_1577, Spro_0794, Spro_4426, MetaCyc_GI55_822_MONOMER, Spro_3523, MetaCyc_GI55_3598_MONOMER, Spro_1576, MetaCyc_GI55_1626_MONOMER, MetaCyc_GI55_1200_MONOMER, Spro_0658, Spro_0829, Spro_1147, Spro_3311, Spro_0244, MetaCyc_GI55_250_MONOMER, Spro_1568, Spro_3635, MetaCyc_GI55_3709_MONOMER, MetaCyc_GI55_1618_MONOMER, Spro_4594, Spro_1681, Spro_0525, MetaCyc_GI55_1627_MONOMER, Spro_0033, Spro_0561, Spro_0650, Spro_0912, Spro_1135, Spro_1205, Spro_1912, Spro_1941, Spro_2040, Spro_3775, Spro_4887, Spro_4844, Spro_4034, MetaCyc_GI55_4944_MONOMER, Spro_1911, Spro_2705, MetaCyc_GI55_2764_MONOMER, Spro_0663, Spro_0661, MetaCyc_GI55_689_MONOMER, Spro_0319, Spro_3821, MetaCyc_GI55_339_MONOMER, MetaCyc_GI55_3904_MONOMER, MetaCyc_GI55_1966_MONOMER, Spro_2647, MetaCyc_GI55_2706_MONOMER, Spro_0793, Spro_0453, Spro_4699, MetaCyc_GI55_2777_MONOMER, Spro_1819, Spro_1823, MetaCyc_GI55_1874_MONOMER, Spro_1822, MetaCyc_GI55_1873_MONOMER, Spro_2290, MetaCyc_GI55_2349_MONOMER, Spro_1821, Spro_1820, Spro_1699, MetaCyc_GI55_3730_MONOMER